Fructose and mannose metabolism - Spermophilus citellus (European ground squirrel)
KEGG pathway scil00051
Organism: Spermophilus citellus (European ground squirrel)
Derived from the reference map by orthology, which does not show that the pathway is active here.
Only part of this genome's gene assignments is listed here.
Class: Metabolism > Carbohydrate metabolism

## Reactions
  D-Mannose => D-Mannose 6-phosphate. ATP + D-Mannose <=> ADP + D-Mannose 6-phosphate (R01326, EC 2.7.1.1). Catalysed by hexokinase: HK2 (308632725), HK1 (308634321), HKDC1 (308634322), HK3 (308653599).
  GDP-mannose => GDP-4-dehydro-6-deoxy-D-mannose. GDP-mannose <=> GDP-4-dehydro-6-deoxy-D-mannose + H2O (R00888, EC 4.2.1.47). Catalysed by GDPmannose 4,6-dehydratase: GMDS (308649543).
  D-Fructose => D-Fructose 6-phosphate. ATP + D-Fructose <=> ADP + D-Fructose 6-phosphate (R00760, EC 2.7.1.1). Catalysed by hexokinase: HK2, HK1, HKDC1, HK3.
  D-Fructose 6-phosphate => D-Fructose 1,6-bisphosphate. ATP + D-Fructose 6-phosphate <=> ADP + D-Fructose 1,6-bisphosphate (R00756, EC 2.7.1.11). Catalysed by 6-phosphofructokinase 1: PFKP (308651413), PFKL (308653026), PFKM (308657864).
  D-Fructose 1,6-bisphosphate <=> D-Glyceraldehyde 3-phosphate. D-Fructose 1,6-bisphosphate <=> Glycerone phosphate + D-Glyceraldehyde 3-phosphate (R01068, EC 4.1.2.13). Catalysed by fructose-bisphosphate aldolase, class I: ALDOB (308634129), ALDOC (308636930), ALDOA (308650978).
  D-Glyceraldehyde 3-phosphate <=> Glycerone phosphate (R01015, EC 5.3.1.1). Catalysed by triosephosphate isomerase (TIM): LOC308655269 (308655269), TPI1 (308657598).
  beta-D-Fructose 2,6-bisphosphate => D-Fructose 6-phosphate. beta-D-Fructose 2,6-bisphosphate + H2O <=> D-Fructose 6-phosphate + Orthophosphate (R00763, EC 3.1.3.46). Catalysed by 6-phosphofructo-2-kinase / fructose-2,6-biphosphatase 3: PFKFB3 (308651073); 6-phosphofructo-2-kinase / fructose-2,6-biphosphatase 2: PFKFB2 (308650850).
  D-Fructose 1-phosphate <=> Glycerone phosphate + D-Glyceraldehyde (R02568, EC 4.1.2.13). Catalysed by fructose-bisphosphate aldolase, class I: ALDOB, ALDOC, ALDOA.
  D-Glyceraldehyde => D-Glyceraldehyde 3-phosphate. ATP + D-Glyceraldehyde <=> ADP + D-Glyceraldehyde 3-phosphate (R01059, EC 2.7.1.28). Catalysed by triose/dihydroxyacetone kinase / FAD-AMP lyase (cyclizing): TKFC (308658768).
  beta-D-Fructose 2,6-bisphosphate => beta-D-Fructose 6-phosphate. beta-D-Fructose 2,6-bisphosphate + H2O <=> beta-D-Fructose 6-phosphate + Orthophosphate (R02731, EC 3.1.3.46). Catalysed by 6-phosphofructo-2-kinase / fructose-2,6-biphosphatase 3: PFKFB3.
  D-Sorbitol <=> alpha-D-Glucose. D-Sorbitol + NADP+ <=> alpha-D-Glucose + NADPH + H+ (R01787, EC 1.1.1.21). Catalysed by aldehyde reductase: LOC308638723 (308638723), AKR1B1 (308644045), AKR1B10 (308644763), LOC308647645 (308647645).
  L-Fucose 1-phosphate <=> GDP-L-fucose. GTP + L-Fucose 1-phosphate <=> Diphosphate + GDP-L-fucose (R01951, EC 2.7.7.30). Catalysed by fucose-1-phosphate guanylyltransferase: FPGT (308655621).

## Modules complete in this genome
  GDP-Man biosynthesis, Man => GDP-Man (M01015)
